Propanoate metabolism - Anaerococcus prevotii
KEGG pathway apr00640
Organism: Anaerococcus prevotii (Prokaryotes > Bacteria > other Bacillota > Anaerococcus)
Projected from a reference pathway through KEGG orthologs, so not all of it need apply to this organism.
Class: Metabolism > Carbohydrate metabolism

## Reactions
Propanoyl-CoA <=> Propenoyl-CoA. Electron-transferring flavoprotein + Propanoyl-CoA <=> Reduced electron-transferring flavoprotein + Propenoyl-CoA (R04432, EC 1.3.8.1). Catalysed by butyryl-CoA dehydrogenase: Apre_1356.
Oxaloacetate + Propanoyl-CoA <=> 2-Methylcitrate. 2-Methylcitrate + CoA <=> Propanoyl-CoA + Oxaloacetate + H2O (R00931, EC 2.3.3.5). Catalysed by 2-methylcitrate synthase: Apre_1100.
Propanoyl phosphate <=> Propanoyl-CoA. Propanoyl-CoA + Orthophosphate <=> Propanoyl phosphate + CoA (R00921, EC 2.3.1.8). Catalysed by phosphate acetyltransferase: Apre_1724.
Propanoate <=> Propanoyl phosphate. ATP + Propanoate <=> ADP + Propanoyl phosphate (R01353, EC 2.7.2.1). Catalysed by acetate kinase: Apre_0655.
2-Hydroxybutanoic acid <=> 2-Oxobutanoate. 2-Hydroxybutanoic acid + NAD+ <=> 2-Oxobutanoate + NADH + H+ (R01000, EC 1.1.1.27). Catalysed by L-lactate dehydrogenase: Apre_1065, Apre_1232.
